# Riboflavin metabolism - Campylobacter lari RM2100
KEGG pathway cla00740
Organism: Campylobacter lari RM2100 (Prokaryotes > Bacteria > Campylobacterota > Campylobacter)
Genes are placed on KEGG's reference pathway by orthology. The organism may not use every step.
Class: Metabolism > Metabolism of cofactors and vitamins

## Riboflavin biosynthesis, plants and bacteria, GTP => riboflavin/FMN/FAD (module M00125, partly present)
1) GTP => 2,5-Diamino-6-(5-phospho-D-ribosylamino)pyrimidin-4(3H)-one. GTP + 4 H2O <=> Formate + 2,5-Diamino-6-(5-phospho-D-ribosylamino)pyrimidin-4(3H)-one + 2 Orthophosphate (R00425, EC 3.5.4.25). Catalysed by GTP cyclohydrolase II: ribA (CLA_1127); 3,4-dihydroxy 2-butanone 4-phosphate synthase / GTP cyclohydrolase II: ribAB (CLA_0604).
2) 2,5-Diamino-6-(5-phospho-D-ribosylamino)pyrimidin-4(3H)-one => 5-Amino-6-(5'-phosphoribosylamino)uracil. 2,5-Diamino-6-(5-phospho-D-ribosylamino)pyrimidin-4(3H)-one + H2O <=> 5-Amino-6-(5'-phosphoribosylamino)uracil + Ammonia (R03459, EC 3.5.4.26). Catalysed by diaminohydroxyphosphoribosylaminopyrimidine deaminase / 5-amino-6-(5-phosphoribosylamino)uracil reductase: ribD (CLA_0227).
3) 5-Amino-6-(5'-phosphoribosylamino)uracil => 5-Amino-6-(5'-phospho-D-ribitylamino)uracil. 5-Amino-6-(5'-phospho-D-ribitylamino)uracil + NADP+ <=> 5-Amino-6-(5'-phosphoribosylamino)uracil + NADPH + H+ (R03458, EC 1.1.1.193). Catalysed by diaminohydroxyphosphoribosylaminopyrimidine deaminase / 5-amino-6-(5-phosphoribosylamino)uracil reductase: ribD.
4) 5-Amino-6-(5'-phospho-D-ribitylamino)uracil => 5-Amino-6-(1-D-ribitylamino)uracil. Reaction R07280. No gene is listed for this step.
5) New starting compound: D-Ribulose 5-phosphate => L-3,4-Dihydroxybutan-2-one 4-phosphate. D-Ribulose 5-phosphate <=> L-3,4-Dihydroxybutan-2-one 4-phosphate + Formate (R07281, EC 4.1.99.12). Catalysed by 3,4-dihydroxy 2-butanone 4-phosphate synthase / GTP cyclohydrolase II: ribAB.
6) 5-Amino-6-(1-D-ribitylamino)uracil + L-3,4-Dihydroxybutan-2-one 4-phosphate => 6,7-Dimethyl-8-(D-ribityl)lumazine. 5-Amino-6-(1-D-ribitylamino)uracil + L-3,4-Dihydroxybutan-2-one 4-phosphate <=> 6,7-Dimethyl-8-(D-ribityl)lumazine + 2 H2O + Orthophosphate (R04457, EC 2.5.1.78). Catalysed by 6,7-dimethyl-8-ribityllumazine synthase: ribH (CLA_0540).
7) 6,7-Dimethyl-8-(D-ribityl)lumazine => Riboflavin. 2 6,7-Dimethyl-8-(D-ribityl)lumazine <=> Riboflavin + 5-Amino-6-(1-D-ribitylamino)uracil (R00066, EC 2.5.1.9). Catalysed by riboflavin synthase: ribE (CLA_1099).
8) Riboflavin => FMN. ATP + Riboflavin <=> ADP + FMN (R00549, EC 2.7.1.26). Catalysed by riboflavin kinase / FMN adenylyltransferase: ribF (CLA_0675).
9) FMN => FAD. ATP + FMN <=> Diphosphate + FAD (R00161, EC 2.7.7.2). Catalysed by riboflavin kinase / FMN adenylyltransferase: ribF.

## Further reactions
  Dimethylallyl phosphate + Reduced FMN => Prenylated FMNH2. Dimethylallyl phosphate + Reduced FMN <=> Prenylated FMNH2 + Orthophosphate (R11225, EC 2.5.1.129). Catalysed by flavin prenyltransferase: ubiX (CLA_0742).
  Prenol => Dimethylallyl phosphate. Prenol + ATP <=> Dimethylallyl phosphate + ADP (R12897, EC 2.7.1.-). Catalysed by hydroxyethylthiazole kinase: thiM (CLA_1122).

## Compounds on the reference map, across all species
FAD; GTP; FMN; D-Ribulose 5-phosphate; Dimethylallyl diphosphate; Riboflavin; Ribitol; Reduced riboflavin; 5-Amino-6-(5'-phosphoribosylamino)uracil; 2,5-Diamino-6-(5-phospho-D-ribosylamino)pyrimidin-4(3H)-one; FADH2; Prenol; Lumichrome; Reduced FMN; Dimethylbenzimidazole; 6,7-Dimethyl-8-(D-ribityl)lumazine; 5-Amino-6-(5'-phospho-D-ribitylamino)uracil; 5-Amino-6-(1-D-ribitylamino)uracil; 7-Hydroxy-6-methyl-8-ribityllumazine; L-3,4-Dihydroxybutan-2-one 4-phosphate; 2-Amino-5-formylamino-6-(5-phospho-D-ribosylamino)pyrimidin-4(3H)-one; 2,5-Diamino-6-(5-phospho-D-ribitylamino)pyrimidin-4(3H)-one; Dimethylallyl phosphate; Prenylated FMNH2

## Related pathways
  Pentose phosphate pathway; Pentose and glucuronate interconversions; Purine metabolism; Porphyrin metabolism; Terpenoid backbone biosynthesis
